EMBL GEMs Neomicrococcus aestuarii B18, a genome-scale metabolic model of Neomicrococcus aestuarii B18: subsystems with one or two reactions
The model file names no subsystems; reactions are grouped by the subsystem or pathway that their identifiers have in BiGG, VMH, KEGG or MetaCyc, so a group may be only a fragment of its pathway.

Benzoate degradation
- CoA + 3-Oxoadipyl-CoA => Acetyl-CoA + Succinyl-CoA in the cytosol. 3-oxoadipyl-CoA thiolase (EC 2.3.1.174), encoded by WP_071894729.1 or WP_071895347.1.

Urea cycle and metabolism of amino groups
- 4-Aminobutanal + H2O + NADP+ => 4-Aminobutanoate + 2 H+ + NADPH in the cytosol. 4-Aminobutyraldehyde:NAD+ oxidoreductase (EC 1.2.1.3), encoded by WP_071894562.1.

Aminosugars metabolism
- N-Acetyl-D-glucosamine 6-phosphate <=> N-Acetyl-D-glucosamine 1-phosphate in the cytosol. Phosphoacetylglucosamine mutase (EC 5.4.2.3), encoded by WP_071894992.1.

Propanoate metabolism
- ATP + CoA + Propionate (n-C3:0) => AMP + Propanoyl-CoA + Diphosphate in the cytosol. Acetyl-CoA synthase (propionate) (EC 6.2.1.17), encoded by WP_071893734.1 or WP_084637235.1.
- CoA + NAD+ + (S)-Methylmalonate semialdehyde => CO2 + NADH + Propanoyl-CoA in the cytosol. (S)-Methylmalonate semialdehyde:NAD+ oxidoreductase (CoA-propanoylating) (EC 1.2.1.27), encoded by WP_071894786.1.

Nucleotide Metabolism
- AMP + Inorganic triphosphate <=> ADP + Diphosphate in the cytosol. Adenylate kinase (Inorganic triphosphate) (EC 2.7.4.3), encoded by WP_071894982.1.
- ATP + Ammonium + UTP => ADP + CTP + 2 H+ + Phosphate in the cytosol. CTP synthase  NH3 (EC 6.3.4.2), encoded by WP_071893747.1.

Nucleotides
- DAMP + DATP <=> 2 DADP in the cytosol. Adenylate kinase (d form), no gene assigned.

IMP Biosynthesis
- 5-amino-1-(5-phospho-D-ribosyl)imidazole + CO2 <=> 5-amino-1-(5-phospho-D-ribosyl)imidazole-4-carboxylate + H+ in the cytosol. Phosphoribosylaminoimidazole carboxylase (EC 4.1.1.21), encoded by (WP_071893985.1 and WP_071894166.1) or (WP_071893985.1 and WP_071895201.1).

Ubiquinone Biosynthesis
- 2-Demethylmenaquinone 8 + S-Adenosyl-L-methionine + H+ => S-Adenosyl-L-homocysteine + Menaquinol 8 in the cytosol. S-adenosylmethione:2-demthylmenaquinone methyltransferase (menaquinone 8), encoded by WP_071894896.1.

Starch metabolism
- 199 H2O + Amylose (n=300 repeat units, alpha-1,4-glc) => 100 D-Glucose + 100 Maltose in the extracellular space. Amylose hydrolysis by alpha-1,4-amylase, encoded by WP_071894133.1.

Glycine, serine and threonine metabolism
- Betaine aldehyde + H2O + NAD+ => Glycine betaine + 2 H+ + NADH in the cytosol. Betaine-aldehyde dehydrogenase (EC 1.2.1.8), encoded by WP_084637204.1.
- Glycine + H+ + Lipoylprotein => CO2 + S Aminomethyldihydrolipoylprotein in the cytosol. Glycine-cleavage complex (EC 1.4.4.2), encoded by WP_071894777.1.

Alternate Carbon and Nitrogen source, Amines and Polyamines Metabolism
- Betaine aldehyde + H2O + NADP+ => Glycine betaine + 2 H+ + NADPH in the cytosol. Betaine-aldehyde dehydrogenase (EC 1.2.1.8), encoded by WP_084637204.1.

Starch and sucrose metabolism
- H2O + Cellobiose => 2 D-Glucose in the cytosol. Beta-glucosidase (EC 3.2.1.74), encoded by WP_071893718.1.
- H2O + Maltose => 2 D-Glucose in the cytosol. Alpha glucosidase (EC 3.2.1.20), encoded by WP_084637336.1.

Butanoate metabolism
- NAD+ + R R 2 3 Butanediol <=> H+ + NADH + R Acetoin in the cytosol. R R  butanediol dehydrogenase (EC 1.1.1.4), encoded by WP_071894136.1.
- CO2 + H2O <=> H+ + Bicarbonate in the cytosol. HCO3 equilibration reaction (EC 4.2.1.1), encoded by WP_071893988.1 (can also be spontaneous).

Cellulose Metabolism
- 2 H2O + Cellulose (n=6 repeating units) => 3 Cellobiose in the cytosol. Celluase, no gene assigned.

Other Amino Acid Metabolism
- Choline + NAD+ => Betaine aldehyde + H+ + NADH in the cytosol. Choline dehydrogenase (EC 1.1.1.1), encoded by WP_071894634.1.
- L-Alanine + Reduced glutathione => Cys-Gly + 5 L Glutamyl L alanine in the cytosol. G glutamyltransferase (EC 2.3.2.2), no gene assigned.

Membrane bioenergetics
- 2 H+ [cytosol] + 0.5 O2 [cytosol] + Menaquinol 7 [cytosol] => H2O [cytosol] + 2 H+ [extracellular space] + Menaquinone 7 [cytosol]. Menaquinol oxidase  71 protons, encoded by WP_071893242.1 and WP_071893243.1.
- H+ + NADH + Menaquinone 7 => NAD+ + Menaquinol 7 in the cytosol. NADH dehydrogenase  Menaquinone 7  no proton, encoded by WP_071894016.1.

Pyrimidine metabolism
- CTP + H+ + H2O => Ammonium + UTP in the cytosol. DCTP deaminase (EC 3.5.4.13), encoded by WP_071894808.1.
- Cytosine + Alpha-D-Ribose 1-phosphate => Cytidine + Phosphate in the cytosol. Pyrimidine-nucleoside phosphorylase (cytosine) (EC 2.4.2.2), no gene assigned.

Folate biosynthesis
- Dihydroneopterin => Glycolaldehyde + 2 Amino 4 hydroxy 6 hydroxymethyl 7 8 dihydropteridine in the cytosol. Dihydroneopterin aldolase, encoded by WP_071895276.1.
- Chorismate + Ammonium => 4-amino-4-deoxychorismate + H2O in the cytosol. PABB (EC 2.6.1.85), no gene assigned.

UTP/CTP de novo Synthesis
- (S)-Dihydroorotate + Menaquinone 6 <=> Orotate + Menaquinol 6 in the cytosol. DHORD3 (EC 1.3.3.1), encoded by WP_071893575.1.

Riboflavin metabolism
- GTP + 3 H2O => Formate + 2 H+ + Diphosphate + 2 5 Diamino 6 hydroxy 4 5 phosphoribosylamino pyrimidine in the cytosol. GTP cyclohydrolase II, encoded by WP_071893284.1.
- H+ + H2O + 2 5 Diamino 6 hydroxy 4 5 phosphoribosylamino pyrimidine => 5-Amino-6-(5'-phosphoribosylamino)uracil + Ammonium in the cytosol. Diaminohydroxyphosphoribosylaminopyrimidine deaminase, encoded by WP_071893282.1.

Valine, leucine and isoleucine degradation
- H2O + 2-Methylprop-2-enoyl-CoA => (S)-3-Hydroxyisobutyryl-CoA in the cytosol. 3-hydroxyacyl-CoA dehydratase (3-hydroxyisobutyryl-CoA) (mitochondria) (EC 4.2.1.17), no gene assigned.

Methane metabolism
- Formate + NAD+ => CO2 + NADH in the cytosol. Formate dehydrogenase (EC 1.2.1.2), encoded by WP_071894091.1 and WP_071894092.1.

One carbon pool by folate
- 5,6,7,8-Tetrahydrofolate + S Aminomethyldihydrolipoylprotein => 5,10-Methylenetetrahydrofolate + Ammonium + Dihydrolipolprotein in the cytosol. Glycine cleavage complex (EC 2.1.2.10), encoded by WP_071894778.1 or (WP_071894635.1 and WP_071894779.1).

Membrane Metabolism
- 5 L Glutamyl L alanine => L-Alanine + 5-Oxoproline in the cytosol. GGLUCT2, no gene assigned.

Galactose metabolism
- H2O + Tryptophanyl-beta-D-glucuronide => D-Glucuronate + H+ + L-Tryptophan in the cytosol. Beta-glucuronidase (tryptophanyl), no gene assigned.
- L-Tryptophan + UDP-D-glucuronate <=> UDP + Tryptophanyl-beta-D-glucuronide in the cytosol. Glucuronosyltransferase (tryptophanyl), no gene assigned.

Glyoxylate and dicarboxylate metabolism
- Glycolate + O2 => Glyoxylate + Hydrogen peroxide in the cytosol. Glycolate oxidase (EC 1.1.3.15), encoded by WP_084637327.1.
- Glyoxylate + H2O + NAD+ => 2 H+ + NADH + Oxalate in the cytosol. Glyoxylate oxidase, encoded by WP_071894562.1.

Glycerolipid metabolism
- D-Glyceraldehyde + H2O + NAD+ => (R)-Glycerate + 2 H+ + NADH in the cytosol. D-Glyceraldehyde dehydrogenase (EC 1.2.1.3), encoded by WP_071894562.1 or WP_084637168.1.

Glyoxylate Metabolism
- Glyoxylate + H+ + NADH => Glycolate + NAD+ in the cytosol. Glycolate dehydrogenase (NAD) (EC 1.1.1.79), encoded by WP_071894218.1.
- Glyoxylate + H+ + NADPH => Glycolate + NADP+ in the cytosol. Glycolate dehydrogenase (NADP) (EC 1.1.1.79), encoded by WP_071894218.1.

Glycogen Metabolism
- 1124 H2O + Glycogen (n=1500 repeat units) (glc alpha 1,4/6 glc) => 750 D-Glucose + 375 Maltose in the extracellular space. Glycogen hydrolysis by samylases, encoded by WP_071894133.1.

Calvin cycle/Pentose phosphate pathway
- (R)-S-Lactoylglutathione <=> Reduced glutathione + Methylglyoxal in the cytosol. Glyoxalase I; Ni-dependent (EC 4.4.1.5), no gene assigned.

Carbohydrates and related molecules
- ATP + D Gluconate => 6-Phospho-D-gluconate + ADP + H+ in the cytosol. Gluconokinase (EC 2.7.1.12), no gene assigned.

Glutathione metabolism
- 2 Reduced glutathione + Hydrogen peroxide => Oxidized glutathione + 2 H2O in the cytosol. Glutathione peridoxase (EC 1.11.1.9), encoded by WP_071894001.1.
- ATP + 2 H2O + 5-Oxoproline => ADP + L-Glutamate + H+ + Phosphate in the cytosol. 5-Oxoproline amidohydrolase (ATP-hydrolysing) (ir) (EC 3.5.2.9), encoded by WP_071894128.1.

Citrate cycle (TCA cycle)
- Isocitrate + NAD+ <=> 2-Oxoglutarate + CO2 + NADH in the cytosol. Isocitrate dehydrogenase (NAD) (EC 1.1.1.41), no gene assigned.

Fatty acid elongation
- Acetyl-CoA + 20 H+ + 7 Malonyl-CoA + 14 NADPH => 7 CO2 + 8 CoA + 6 H2O + Hexadecanoate (n-C16:0) + 14 NADP+ in the cytosol. B-ketoacyl synthetase (palmitate, n-C16:0) (EC 2.3.1.85), encoded by WP_071893428.1 and WP_071893448.1.

Channel-type facilitator
- Potassium [cytosol] + H+ [extracellular space] => H+ [cytosol] + Potassium [extracellular space]. Potassium transport out via proton antiport, encoded by WP_071894804.1 or WP_071894809.1 or WP_071894810.1 or WP_071894811.1.

Vitamins and Cofactor Biosynthesis
- 2-C-methyl-D-erythritol 2,4-cyclodiphosphate + H+ + Ferredoxin (reduced form 4:2) => 1-hydroxy-2-methyl-2-(E)-butenyl 4-diphosphate + H2O + Ferredoxin (oxidized form 4:2) in the cytosol. 2C-methyl-D-erythritol 2,4 cyclodiphosphate dehydratase, encoded by WP_071893828.1.
- D-4'-Phosphopantothenate + CTP + L-Cysteine => N-((R)-4-Phosphopantothenoyl)-L-cysteine + CDP + H+ + Phosphate in the cytosol. Phosphopantothenate-cysteine ligase (EC 6.3.2.5), encoded by WP_071893544.1.

Inositol phosphate metabolism
- D-Glucose 6-phosphate => 1D-myo-Inositol 1-phosphate in the cytosol. Myo Inositol 1 phosphate synthase (EC 5.5.1.4), encoded by WP_071894482.1.

Sugar Metabolism
- Maltoheptaose => Maltooligosyltrehalose in the cytosol. MOTS, encoded by WP_071894638.1.
- H2O + Maltooligosyltrehalose => Maltopentaose + Trehalose in the cytosol. MOTH, encoded by WP_071894639.1.

Nicotinate and nicotinamide metabolism
- H+ + Nicotinate + 5-Phospho-alpha-D-ribose 1-diphosphate => Nicotinate D-ribonucleotide + Diphosphate in the cytosol. NAPRTase (EC 2.4.2.11), encoded by WP_071893356.1.

Purine metabolism
- ATP + IDP => ADP + ITP in the cytosol. Nucleoside diphosphate kinase  ATPIDP (EC 2.7.4.6), encoded by WP_071893481.1.

Other
- H+ + Ammonia <=> Ammonium in the cytosol. Ammomnium proton dissociation, spontaneous (no gene).

Biomass and maintenance functions
- ATP + H2O => ADP + H+ + Phosphate in the cytosol. Nucleoside-triphosphatase (ATP) (EC 3.6.4.9), encoded by WP_071893310.1 or WP_071894825.1 or WP_084637161.1.
- ATP + H2O => ADP + H+ + Phosphate in the cytosol. ATP maintenance requirement (EC 3.6.1.15, 3.6.1.3, 3.6.1.5), spontaneous (no gene).

Central Metabolism
- Acetoacetate + Succinyl-CoA => Acetoacetyl-CoA + Succinate in the cytosol. 3-oxoacid CoA-transferase (Succinyl-CoA: acetoacetate) (EC 2.8.3.5), encoded by WP_071893301.1 and WP_071895088.1.

Photorespiration/Glyoxylate Degredation
- H+ + Oxalate => CO2 + Formate in the cytosol. Oxalate decarboxylase (EC 4.1.1.2), no gene assigned.

Gluconeogenesis
- H+ + Pyruvate + Lipoamide => CO2 + S-Acetyldihydrolipoamide in the cytosol. Pyruvate dehydrogenase (lipoamide) (EC 1.2.4.1), encoded by WP_084637124.1 or (WP_071893845.1 and WP_084637309.1).
- CoA + S-Acetyldihydrolipoamide <=> Acetyl-CoA + Dihydrolipoamide in the cytosol. Pyruvate dehydrogenase (dihydrolipoamide) reversible (EC 2.3.1.12), no gene assigned.

Phenylalanine metabolism
- H+ + L-Phenylalanine => CO2 + Phenethylamine in the cytosol. L-Phenylalanine carboxy-lyase (EC 4.1.1.53), encoded by WP_084637250.1.
- H2O + O2 + Phenethylamine => Hydrogen peroxide + Ammonium + Phenylacetaldehyde in the cytosol. Phenethylamine oxidase (EC 1.4.3.6), no gene assigned.

Respiration
- ATP + Diphosphate => ADP + Inorganic triphosphate in the cytosol. Polyphosphate kinase, encoded by WP_071894938.1 or WP_084637263.1.
- ATP + Phosphate => ADP + Diphosphate in the cytosol. Polyphosphate kinase, encoded by WP_084637263.1.

CoA Biosynthesis
- D-4'-Phosphopantothenate + ATP + L-Cysteine => N-((R)-4-Phosphopantothenoyl)-L-cysteine + AMP + H+ + Diphosphate in the cytosol. 4'-Phosphopantothenate:L-cysteine ligase (EC 6.3.2.5), encoded by WP_071893544.1.

Cofactor Metabolism
- Isochorismate + Succinic semialdehyde => 2-Succinyl-6-hydroxy-2,4-cyclohexadiene-1-carboxylate + Pyruvate in the cytosol. SHCHCS, encoded by WP_071894891.1.

Oxidoreduction of electron transfer metabolites
- H+ + NADPH + Succinyl-CoA <=> CoA + NADP+ + Succinic semialdehyde in the cytosol. Succinyl-coA reductase (NADPH) (EC 1.2.1.76), encoded by WP_071893971.1.

Lipopolysaccharide biosynthesis
- DTDP-L-rhamnose + NADP+ <=> DTDP-4-dehydro-6-deoxy-L-mannose + H+ + NADPH in the cytosol. DTDP-4-dehydrorhamnose reductase (EC 1.1.1.133), encoded by WP_071893389.1.

Cofactor and Prosthetic Group Metabolism
- Hydrogen peroxide + Reduced thioredoxin => 2 H2O + Oxidized thioredoxin in the cytosol. Hydrogen peroxide reductase (thioredoxin) (EC 1.11.1.16), encoded by WP_071894001.1 or (WP_071893371.1 and WP_071894476.1) or (WP_071893371.1 and WP_071894917.1).

Thiamine metabolism
- H2O + Thiamin => 4-Amino-5-hydroxymethyl-2-methylpyrimidine + 4-Methyl-5-(2-hydroxyethyl)-thiazole + H+ in the cytosol. Thiaminase (EC 3.5.99.2), encoded by WP_071894625.1.

Tryptophan metabolism
- 2-Oxoglutarate + L-Tryptophan <=> L-Glutamate + Indolepyruvate in the cytosol. Tryptophan transaminase (EC 2.6.1.27), encoded by WP_071894590.1 or WP_071895041.1.

Aminosugar metabolism
- H2O + UDP-N-acetyl-D-glucosamine => N-Acetyl-D-mannosamine + H+ + UDP in the cytosol. UDP-N-acetyl-D-glucosamine 2-epimerase (Hydrolysis) (EC 5.1.3.7), encoded by WP_071893423.1.